MapMan bin: Protein translocation > mitochondrion > outer mitochondrion membrane TOM translocation system > Tom22 component
Species: Arabidopsis thaliana
Database: MapMan bin assignment (Mercator4 X4, Ensembl Plants 39)
Identifier: 23.2.1.4
Parent bin: Protein translocation > mitochondrion > outer mitochondrion membrane TOM translocation system

Genes assigned to this bin (1):
- TOM22-I (translocase of outer membrane 22-I)
